KDO(2)-lipid A biosynthesis in Marinobacter lipolyticus SM19

Class: Glycolipid biosynthesis. Proteins placed by automatic annotation (unreviewed entries).

Other members. Genes: acpP (MARLIPOL_00235, R8B6G6)
